A KEGG organism pathway
Organism: Paraburkholderia pallida (Prokaryotes > Bacteria > Betaproteobacteria > Paraburkholderia)
Genes are placed on KEGG's reference pathway by orthology. The organism may not use every step.

Genes:
pgaC (E1956_23710): poly-beta-1,6 N-acetyl-D-glucosamine synthase [K11936; EC 2.4.1.-]
E1956_19850: serine acetyltransferase [K00640; EC 2.3.1.30]
E1956_40450: serine acetyltransferase [K00640; EC 2.3.1.30]
cysE (E1956_11750): serine O-acetyltransferase [K00640; EC 2.3.1.30]

The pathway described above: Exopolysaccharide biosynthesis - Paraburkholderia pallida
KEGG pathway ppai00543
Class: Metabolism > Glycan biosynthesis and metabolism

Extracellular polysaccharides or exopolysaccharides (EPS) are diverse macromolecules synthesized by microorganisms and secreted into the surrounding environment. Major parts of biofilms for bacterial communities are formed by exopolysaccharides, such as colonic acid, alginate, Psl polysaccharide, poly-N-acetyl-glucosamine and vibrio polysaccharide. Other examples of EPSs include amylovoran and stewartan in plant-pathogenic bacteria, as well as industrially used xanthan.
